Pathway: Acute myeloid leukemia - Bubalus kerabau (carabao)
KEGG pathway bke05221
Organism: Bubalus kerabau (carabao) (Eukaryotes > Animals > Mammals > Artiodactyla)
Derived from the reference map by orthology, which does not show that the pathway is active here.
Only part of this genome's gene assignments is listed here.
Class: Human Diseases > Cancer: specific types

Interactions and regulation (reference wiring, genes placed by orthology):
KIT activates PIK3CA group (PIK3CA, PIK3CB, PIK3CD, PIK3R2, PIK3R1, PIK3R3), GRB2 and STAT3/129648975 [STAT5A]/129648976 [STAT5B].
GRB2 activates SOS2/SOS1.
SOS2/SOS1 activates HRAS/KRAS/NRAS.
HRAS/KRAS/NRAS activates PIK3CA group and BRAF/RAF1/ARAF.
PIK3CA group is linked to AKT2/AKT1/AKT3 via Phosphatidylinositol-3,4,5-trisphosphate.
AKT2/AKT1/AKT3 activates CHUK/IKBKB/IKBKG and MTOR by phosphorylation.
AKT2/AKT1/AKT3 inhibits BAD by phosphorylation.
CHUK/IKBKB/IKBKG acts indirectly on NFKB1/RELA.
MTOR activates RPS6KB1/RPS6KB2.
MTOR inhibits EIF4EBP1.
BRAF/RAF1/ARAF activates MAP2K1/MAP2K2 by phosphorylation.
MAP2K1/MAP2K2 activates MAPK1/MAPK3 by phosphorylation.
STAT3/129648975 [STAT5A]/129648976 [STAT5B] induces expression of PIM1.
FLT3 activates PIK3CA group, GRB2 and STAT3/129648975 [STAT5A]/129648976 [STAT5B].
FLT3 inhibits CEBPA and SPI1.
SPI1 has lost its interaction with CD14, ITGAM and 129656058 [FCGR1A].
NRAS activates PIK3CA group and BRAF/RAF1/ARAF.
KRAS activates PIK3CA group and BRAF/RAF1/ARAF.
RUNX1 has lost its interaction with CSF1R, CSF2 and 129642101 [IL3].
RUNX1/RUNX1T1 inhibits CEBPA and SPI1.
RUNX1/RUNX1T1 induces expression of JUP.
JUP induces expression of MYC and PPARD.
JUP binds TCF7/TCF7L2/LEF1.
SPI1 has lost its interaction with CSF1R.
PML induces expression of CCNA1/CCNA2, JUP and MYC.
PML inhibits SPI1.
PML represses expression of CEBPE.

Genes:
PIK3CA (129643848): phosphatidylinositol-4,5-bisphosphate 3-kinase catalytic subunit alpha/beta/delta [K00922; EC 2.7.1.153]
PIK3CB (129644127): phosphatidylinositol-4,5-bisphosphate 3-kinase catalytic subunit alpha/beta/delta [K00922; EC 2.7.1.153]
PIK3CD (129653077): phosphatidylinositol-4,5-bisphosphate 3-kinase catalytic subunit alpha/beta/delta [K00922; EC 2.7.1.153]
BAD (129652381): Bcl-2-antagonist of cell death [K02158]
NFKB1 (129657537): nuclear factor NF-kappa-B p105 subunit [K02580]
TCF7 (129632259): transcription factor 7 [K02620]
PIK3R2 (129623668): phosphoinositide-3-kinase regulatory subunit alpha/beta/delta [K02649]
PIK3R1 (129633234): phosphoinositide-3-kinase regulatory subunit alpha/beta/delta [K02649]
PIK3R3 (129655509): phosphoinositide-3-kinase regulatory subunit alpha/beta/delta [K02649]
HRAS (129652171): GTPase HRas [K02833]
SOS2 (129621308): son of sevenless [K03099]
SOS1 (129622942): son of sevenless [K03099]
GRB2 (129648635): growth factor receptor-bound protein 2 [K04364]
BRAF (129659580): B-Raf proto-oncogene serine/threonine-protein kinase [K04365; EC 2.7.11.1]
RAF1 (129634939): RAF proto-oncogene serine/threonine-protein kinase [K04366; EC 2.7.11.1]
MAP2K1 (129620923): mitogen-activated protein kinase kinase 1 [K04368; EC 2.7.12.2]
MAP2K2 (129627606): mitogen-activated protein kinase kinase 2 [K04369; EC 2.7.12.2]
MAPK1 (129629641): mitogen-activated protein kinase 1/3 [K04371; EC 2.7.11.24]
MAPK3 (129637806): mitogen-activated protein kinase 1/3 [K04371; EC 2.7.11.24]
MYC (129626603): Myc proto-oncogene protein [K04377]
CD14 (129633696): monocyte differentiation antigen CD14 [K04391]
AKT2 (129630832): RAC serine/threonine-protein kinase [K04456; EC 2.7.11.1]
AKT1 (129633877): RAC serine/threonine-protein kinase [K04456; EC 2.7.11.1]
AKT3 (129652971): RAC serine/threonine-protein kinase [K04456; EC 2.7.11.1]
CHUK (129636846): inhibitor of nuclear factor kappa-B kinase subunit alpha [K04467; EC 2.7.11.10]
TCF7L2 (129636647): transcription factor 7-like 2 [K04491]
LEF1 (129657584): lymphoid enhancer-binding factor 1 [K04492]
PPARD (129646000): peroxisome proliferator-activated receptor delta [K04504]
RPS6KB1 (129649709): ribosomal protein S6 kinase beta [K04688; EC 2.7.11.1]
RPS6KB2 (129652260): ribosomal protein S6 kinase beta [K04688; EC 2.7.11.1]
STAT3 (129648973): signal transducer and activator of transcription 3 [K04692]
PIM1 (129645959): proto-oncogene serine/threonine-protein kinase Pim-1 [K04702; EC 2.7.11.1]
RELA (129652322): transcription factor p65 [K04735]
129642101: interleukin 3 [K04736]
CSF1R (129635394): macrophage colony-stimulating factor 1 receptor [K05090; EC 2.7.10.1]
KIT (129657871): proto-oncogene tyrosine-protein kinase Kit [K05091; EC 2.7.10.1]
FLT3 (129624835): fms-related tyrosine kinase 3 [K05092; EC 2.7.10.1]
CSF2 (129642099): granulocyte-macrophage colony-stimulating factor [K05427]
ITGAM (129637773): integrin alpha M [K06461]
129656058: high affinity immunoglobulin gamma Fc receptor I [K06498]
CCNA1 (129624430): cyclin-A [K06627]
CCNA2 (129657416): cyclin-A [K06627]
MTOR (129653055): serine/threonine-protein kinase mTOR [K07203; EC 2.7.11.1]
EIF4EBP1 (129643015): eukaryotic translation initiation factor 4E binding protein 1 [K07205]
IKBKB (129642972): inhibitor of nuclear factor kappa-B kinase subunit beta [K07209; EC 2.7.11.10]
IKBKG (129639558): inhibitor of nuclear factor kappa-B kinase subunit gamma [K07210]
KRAS (129646279): GTPase KRas [K07827]
NRAS (129654901): GTPase NRas [K07828]
RUNX1 (129644303): runt-related transcription factor 1 [K08367]
ARAF (129638604): A-Raf proto-oncogene serine/threonine-protein kinase [K08845; EC 2.7.11.1]
CEBPA (129631119): CCAAT/enhancer binding protein (C/EBP), alpha [K09055]
SPI1 (129628409): transcription factor PU.1 [K09438]
CEBPE (129620431): CCAAT/enhancer binding protein (C/EBP), epsilon [K10051]
RUNX1T1 (129627084): CBFA2/RNUX1 translocation partner 1 [K10053]
PML (129633823): E3 SUMO-protein ligase PML [K10054; EC 2.3.2.-]
JUP (129648990): junction plakoglobin [K10056]
129648975: signal transducer and activator of transcription 5A [K11223]
129648976: signal transducer and activator of transcription 5B [K11224]
DUSP6 (129655490): dual specificity protein phosphatase 6 [K21946; EC 3.1.3.16, 3.1.3.48]
